A KEGG organism pathway
Organism: Sanguibacter sp. HDW7 (Prokaryotes > Bacteria > Actinomycetota > Sanguibacter)
Derived from the reference map by orthology, which does not show that the pathway is active here.

## Reactions
* 6-Sulfo-beta-D-quinovose <=> 6-Deoxy-6-sulfo-D-fructose (R10765, EC 5.3.1.31). Catalysed by sulfoquinovose isomerase: G7063_14415.
* (2R)-3-Sulfolactate <=> 3-Sulfopyruvate. (2R)-3-Sulfolactate + NAD+ <=> 3-Sulfopyruvate + NADH + H+ (R07136, EC 1.1.1.37). Catalysed by malate dehydrogenase: G7063_03685.

Name of this pathway: Sulfoquinovose metabolism - Sanguibacter sp. HDW7
KEGG pathway sanw00566
